Organism: Homo sapiens
Evidence: text mining, prediction, high-throughput screens or automatic expansion of pathway diagrams; not curated as such by hand

Text-mined or predicted regulation:
ELF4 (ETS-related transcription factor Elf-4) induces transcription of [this gene product] [ExTRI; PMID 15923606]
MAF (Transcription factor Maf) induces transcription of [this gene product] [ExTRI; PMID 12397079]
Transcription factors without a cited paper, each regulates transcription of [this gene product]: ARID2, CXXC4, RARA, SIX5, ZNF644, ZNF740 [ReMap, DoRothEA confidence D]; CTCF, E2F1, E2F4, EGR1, ESR1, ETS1, FOS, FOXA1, FOXP1, HNF4A, STAT1 [PAZAR, DoRothEA confidence D]; TFAP2C [JASPAR, PAZAR, DoRothEA confidence C]

Target: MORF4L1
Identifier: Q9UBU8
Protein name: Mortality factor 4-like protein 1